AGORA2 Bacillus licheniformis HRBL 15TDI7: Beta-alanine metabolism
Organism: Bacillus licheniformis HRBL 15TDI7
4 reactions and 4 genes.

1. Aminobutyraldehyde Dehydrogenase, EC 1.2.1.-, 1.2.1.19, 1.2.1.3
   4-Aminobutanal + H2O + NAD+ -> 4-Aminobutanoate + 2 H+ + NADH  (cytosol)
   Genes: Bacillus_licheniformis_HRBL_15TDI7__.RAST.CDS.4241 or Bacillus_licheniformis_HRBL_15TDI7__.RAST.CDS.2244 or Bacillus_licheniformis_HRBL_15TDI7__.RAST.CDS.755

2. 4-Aminobutyraldehyde:nad[c]+ oxidoreductase, EC 1.2.1.3
   4-Aminobutanal + H2O + NADP+ <-> 4-Aminobutanoate + 2 H+ + NADPH  (cytosol)
   Genes: Bacillus_licheniformis_HRBL_15TDI7__.RAST.CDS.2244 or Bacillus_licheniformis_HRBL_15TDI7__.RAST.CDS.4241 or Bacillus_licheniformis_HRBL_15TDI7__.RAST.CDS.755

3. Aspartate 1-Decarboxylase, EC 4.1.1.11, 4.1.1.15
   L-aspartate + H+ -> beta-alanine + CO2  (cytosol)
   Genes: Bacillus_licheniformis_HRBL_15TDI7__.RAST.CDS.2587

4. Beta-Aminopropion Aldehyde:NAD+ Oxidoreductase
   beta-Aminopropion aldehyde + H2O + NAD+ -> beta-alanine + 2 H+ + NADH  (cytosol)
   Genes: Bacillus_licheniformis_HRBL_15TDI7__.RAST.CDS.755 or Bacillus_licheniformis_HRBL_15TDI7__.RAST.CDS.4241 or Bacillus_licheniformis_HRBL_15TDI7__.RAST.CDS.2244

Genes: Bacillus_licheniformis_HRBL_15TDI7__.RAST.CDS.4241, Bacillus_licheniformis_HRBL_15TDI7__.RAST.CDS.2244, Bacillus_licheniformis_HRBL_15TDI7__.RAST.CDS.755, Bacillus_licheniformis_HRBL_15TDI7__.RAST.CDS.2587